# Citrate cycle (TCA cycle) - Parabacteroides sp. CT06
KEGG pathway parc00020
Organism: Parabacteroides sp. CT06 (Prokaryotes > Bacteria > Bacteroidota > Parabacteroides)
Derived from the reference map by orthology, which does not show that the pathway is active here.
Class: Metabolism > Carbohydrate metabolism

The citrate cycle (TCA cycle, Krebs cycle) is an important aerobic pathway for the final steps of the oxidation of carbohydrates and fatty acids. The cycle starts with acetyl-CoA, the activated form of acetate, derived from glycolysis and pyruvate oxidation for carbohydrates and from beta oxidation of fatty acids. The two-carbon acetyl group in acetyl-CoA is transferred to the four-carbon compound of oxaloacetate to form the six-carbon compound of citrate. In a series of reactions two carbons in citrate are oxidized to CO2 and the reaction pathway supplies NADH for use in the oxidative phosphorylation and other metabolic processes. The pathway also supplies important precursor metabolites including 2-oxoglutarate. At the end of the cycle the remaining four-carbon part is transformed back to oxaloacetate. According to the genome sequence data, many organisms seem to lack genes for the full cycle, but contain genes for specific segments.

## Citrate cycle, first carbon oxidation, oxaloacetate => 2-oxoglutarate (module M00010, complete in this genome)
1) Oxaloacetate + Acetyl-CoA <=> Citrate. Citrate + CoA <=> Acetyl-CoA + H2O + Oxaloacetate (R00351, EC 2.3.3.1, 2.3.3.5). Catalysed by citrate synthase: CI960_09095.
2) Citrate <=> Isocitrate. Citrate <=> cis-Aconitate + H2O (R01325, EC 4.2.1.3). Catalysed by aconitate hydratase: CI960_09085. Then: Isocitrate <=> cis-Aconitate + H2O (R01900, EC 4.2.1.3). Catalysed by aconitate hydratase: CI960_09085. Alternatively: Citrate <=> Isocitrate (R01324, EC 4.2.1.3). Catalysed by aconitate hydratase: CI960_09085.
3) Isocitrate => 2-Oxoglutarate. Isocitrate + NADP+ <=> Oxalosuccinate + NADPH + H+ (R01899, EC 1.1.1.42). Catalysed by isocitrate dehydrogenase: CI960_09090. Then: Oxalosuccinate <=> 2-Oxoglutarate + CO2 (R00268, EC 1.1.1.42). Catalysed by isocitrate dehydrogenase: CI960_09090. Alternatively: Isocitrate + NADP+ <=> 2-Oxoglutarate + CO2 + NADPH + H+ (R00267, EC 1.1.1.42). Catalysed by isocitrate dehydrogenase: CI960_09090.

## Citrate cycle (TCA cycle, Krebs cycle) (module M00009, partly present)
1) Acetyl-CoA + Oxaloacetate <=> Citrate. Reaction R00351 (CI960_09095), as in step 1 of module M00010.
2) Citrate <=> Isocitrate. Reaction R01325 (CI960_09085), as in step 2 of module M00010. Then: Reaction R01900 (CI960_09085), as in step 2 of module M00010. Alternatively: Reaction R01324 (CI960_09085), as in step 2 of module M00010.
3) Isocitrate => 2-Oxoglutarate. Reaction R01899 (CI960_09090), as in step 3 of module M00010. Then: Reaction R00268 (CI960_09090), as in step 3 of module M00010. Alternatively: Reaction R00267 (CI960_09090), as in step 3 of module M00010.
4) 2-Oxoglutarate + Enzyme N6-(lipoyl)lysine => [Dihydrolipoyllysine-residue succinyltransferase] S-succinyldihydrolipoyllysine. Reaction R00621 then R03316 or R01700. No gene is listed for this step.
5) [Dihydrolipoyllysine-residue succinyltransferase] S-succinyldihydrolipoyllysine <=> Succinyl-CoA + Enzyme N6-(dihydrolipoyl)lysine. Succinyl-CoA + Enzyme N6-(dihydrolipoyl)lysine <=> CoA + [Dihydrolipoyllysine-residue succinyltransferase] S-succinyldihydrolipoyllysine (R02570, EC 2.3.1.61). Catalysed by 2-oxoglutarate dehydrogenase E2 component (dihydrolipoamide succinyltransferase): CI960_07390.
6) Enzyme N6-(dihydrolipoyl)lysine <=> Enzyme N6-(lipoyl)lysine. Enzyme N6-(dihydrolipoyl)lysine + NAD+ <=> Enzyme N6-(lipoyl)lysine + NADH + H+ (R07618, EC 1.8.1.4). Catalysed by dihydrolipoyl dehydrogenase: lpdA (CI960_07400), lpdA (CI960_21445).
* Alternative to steps 4-5: 2-Oxoglutarate <=> Succinyl-CoA. 2 Reduced ferredoxin + Succinyl-CoA + CO2 + 2 H+ <=> 2 Oxidized ferredoxin + 2-Oxoglutarate + CoA (R01197, EC 1.2.7.11, 1.2.7.3). Catalysed by 2-oxoglutarate/2-oxoacid ferredoxin oxidoreductase subunit alpha: CI960_11155, CI960_20265; 2-oxoglutarate/2-oxoacid ferredoxin oxidoreductase subunit beta: CI960_11160, CI960_20260; 2-oxoglutarate ferredoxin oxidoreductase subunit delta: CI960_11150; 2-oxoglutarate ferredoxin oxidoreductase subunit gamma: CI960_11165.
7) Succinyl-CoA <=> Succinate. Reaction R00405 or R00432 or R00727 or R10343. No gene is listed for this step.
8) Succinate <=> Fumarate. Quinone + Succinate <=> Hydroquinone + Fumarate (R02164, EC 1.3.5.1). Catalysed by succinate dehydrogenase flavoprotein subunit: sdhA (CI960_22290); succinate dehydrogenase iron-sulfur subunit: CI960_22285; succinate dehydrogenase cytochrome b subunit: CI960_22295.
9) Fumarate <=> (S)-Malate. (S)-Malate <=> Fumarate + H2O (R01082, EC 4.2.1.2). Catalysed by fumarate hydratase, class I: CI960_20060; fumarate hydratase subunit alpha: CI960_12835; fumarate hydratase subunit beta: CI960_12840; fumarate hydratase, class II: fumC (CI960_06395).
10) (S)-Malate <=> Oxaloacetate. (S)-Malate + NAD+ <=> Oxaloacetate + NADH + H+ (R00342, EC 1.1.1.37). Catalysed by malate dehydrogenase: CI960_07505, mdh (CI960_13095).

## Further reactions
* Pyruvate <=> Acetyl-CoA. 2 Reduced ferredoxin + Acetyl-CoA + CO2 + 2 H+ <=> 2 Oxidized ferredoxin + Pyruvate + CoA (R01196, EC 1.2.7.1, 1.2.7.11). Catalysed by 2-oxoglutarate/2-oxoacid ferredoxin oxidoreductase subunit alpha: CI960_11155, CI960_20265; 2-oxoglutarate/2-oxoacid ferredoxin oxidoreductase subunit beta: CI960_11160, CI960_20260; pyruvate-ferredoxin/flavodoxin oxidoreductase: nifJ (CI960_05425).
* Oxaloacetate => Phosphoenolpyruvate. ATP + Oxaloacetate <=> ADP + Phosphoenolpyruvate + CO2 (R00341, EC 4.1.1.49). Catalysed by phosphoenolpyruvate carboxykinase (ATP): pckA (CI960_20255).
* Pyruvate => Oxaloacetate. ATP + Pyruvate + HCO3- <=> ADP + Orthophosphate + Oxaloacetate (R00344, EC 6.4.1.1). Catalysed by pyruvate carboxylase subunit B: CI960_19645.

## Compounds on the reference map, across all species
Pyruvate; Acetyl-CoA; 2-Oxoglutarate; Oxaloacetate; Succinate; Thiamin diphosphate; Phosphoenolpyruvate; Succinyl-CoA; Fumarate; (S)-Malate; Citrate; Isocitrate; cis-Aconitate; 2-(alpha-Hydroxyethyl)thiamine diphosphate; Oxalosuccinate; 3-Carboxy-1-hydroxypropyl-ThPP; Enzyme N6-(lipoyl)lysine; Enzyme N6-(dihydrolipoyl)lysine; [Dihydrolipoyllysine-residue succinyltransferase] S-succinyldihydrolipoyllysine; [Dihydrolipoyllysine-residue acetyltransferase] S-acetyldihydrolipoyllysine

## Modules complete in this genome
* Citrate cycle, first carbon oxidation, oxaloacetate => 2-oxoglutarate (M00010)
* Gluconeogenesis, oxaloacetate => fructose-6P (M00003)
* Pyruvate oxidation, pyruvate => acetyl-CoA (M00307)

## Related pathways
* Glycolysis / Gluconeogenesis; Ascorbate and aldarate metabolism; Fatty acid biosynthesis; Oxidative phosphorylation; Arginine biosynthesis; Alanine, aspartate and glutamate metabolism; Valine, leucine and isoleucine degradation; Tyrosine metabolism; D-Amino acid metabolism; Glyoxylate and dicarboxylate metabolism
